Organism: Arabidopsis thaliana
Source: MapMan bin assignment (Mercator4 X4, Ensembl Plants 39)

Proteome component (122):
- AT2G40205 (Ribosomal protein L41 family)
- AT5G46430 (Ribosomal protein L32e)
- AT1G74270 (Ribosomal protein L35Ae family protein)
- AT1G01100 (60S acidic ribosomal protein family)
- AT1G57660 (Translation protein SH3-like family protein)
- AT5G48760 (Ribosomal protein L13 family protein)
- AT3G11250 (Ribosomal protein L10 family protein)
- AT3G16080 (Zinc-binding ribosomal protein family protein)
- AT2G43460 (Ribosomal L38e protein family)
- AT3G11120 (Ribosomal protein L41 family)
- AT3G59540 (Ribosomal L38e protein family)
- AT2G32220 (Ribosomal L27e protein family)
- AT1G56045 (Ribosomal protein L41 family)
- AT1G33120 (Ribosomal protein L6 family)
- AT1G09590 (Translation protein SH3-like family protein)
- AT1G29965 (Ribosomal protein L18ae/LX family protein)
- AT5G24510 (60S acidic ribosomal protein family)
- AT4G13170 (Ribosomal protein L13 family protein)
- AT5G27850 (Ribosomal protein L18e/L15 superfamily protein)
- AT2G47610 (Ribosomal protein L7Ae/L30e/S12e/Gadd45 family protein)
- RP1
- AT2G44860 (Ribosomal protein L24e family protein)
- AT5G02450 (Ribosomal protein L36e family protein)
- AT5G02870 (Ribosomal protein L4/L1 family)
- AT3G53740 (Ribosomal protein L36e family protein)
- AT5G40040 (60S acidic ribosomal protein family)
- AT3G53430 (Ribosomal protein L11 family protein)
- AT2G37600 (Ribosomal protein L36e family protein)
- AT3G60245 (Zinc-binding ribosomal protein family protein)
- AT3G23390 (Zinc-binding ribosomal protein family protein)
- AT3G09200 (Ribosomal protein L10 family protein)
- AT5G22440 (Ribosomal protein L1p/L10e family)
- RPL27AB (Ribosomal protein L18e/L15 superfamily protein)
- AT2G27720 (60S acidic ribosomal protein family)
- AT1G36240 (Ribosomal protein L7Ae/L30e/S12e/Gadd45 family protein)
- AT2G44120 (Ribosomal protein L30/L7 family protein)
- AT1G07070 (Ribosomal protein L35Ae family protein)
- AT1G12960 (Ribosomal protein L18e/L15 superfamily protein)
- AT3G02190 (Ribosomal protein L39 family protein)
- AT2G33370 (Ribosomal protein L14p/L23e family protein)
- AT4G26230 (Ribosomal protein L31e family protein)
- AT4G14320 (Zinc-binding ribosomal protein family protein)
- AT1G67430 (Ribosomal protein L22p/L17e family protein)
- AT3G05560 (Ribosomal L22e protein family)
- AT3G13580 (Ribosomal protein L30/L7 family protein)
- AT4G29410 (Ribosomal L28e protein family)
- AT3G22230 (Ribosomal L27e protein family)
- SAG24 (senescence associated gene 24)
- AT5G47700 (60S acidic ribosomal protein family)
- RPL23AB (ribosomal protein L23AB)
- AT1G26880 (Ribosomal protein L34e superfamily protein)
- AT2G19740 (Ribosomal protein L31e family protein)
- AT4G00810 (60S acidic ribosomal protein family)
- AT3G28500 (60S acidic ribosomal protein family)
- AT5G02610 (Ribosomal L29 family protein)
- BBC1 (breast basic conserved 1)
- AT3G09500 (Ribosomal L29 family protein)
- UBQ1 (ubiquitin extension protein 1)
- AT4G15000 (Ribosomal L27e protein family)
- ATL5
- RPL24A (ribosomal protein L24)
- RPL18 (ribosomal protein L18)
- RPL34 (ribosomal protein L34)
- AT4G25890 (60S acidic ribosomal protein family)
- AT4G10450 (Ribosomal protein L6 family)
- AT5G57290 (60S acidic ribosomal protein family)
- AT4G31985 (Ribosomal protein L39 family protein)
- emb2386 (Ribosomal protein L19e family protein)
- AT3G56020 (Ribosomal protein L41 family)
- AT3G10950 (Zinc-binding ribosomal protein family protein)
- AT3G07110 (Ribosomal protein L13 family protein)
- AT1G57860 (Translation protein SH3-like family protein)
- AT3G44590 (60S acidic ribosomal protein family)
- emb2171 (Ribosomal protein L14p/L23e family protein)
- AT2G36170 (60S ribosomal protein L40-1)
- AT2G19730 (Ribosomal L28e protein family)
- AT3G06680 (Ribosomal L29e protein family)
- AT5G67510 (Translation protein SH3-like family protein)
- AT2G25210 (Ribosomal protein L39 family protein)
- AT4G16720 (Ribosomal protein L23/L15e family protein)
- AT5G27770 (Ribosomal L22e protein family)
- AT4G02230 (Ribosomal protein L19e family protein)
- AT2G34480 (Ribosomal protein L18ae/LX family protein)
- RPL5B (ribosomal protein L5 B)
- PGY2 (Ribosomal protein L6 family)
- AT5G45775 (Ribosomal L5P family protein)
- AT1G15250 (Zinc-binding ribosomal protein family protein)
- AT1G80750 (Ribosomal protein L30/L7 family protein)
- AT1G74060 (Ribosomal protein L6 family protein)
- AT2G27710 (60S acidic ribosomal protein family)
- AT2G37190 (Ribosomal protein L11 family protein)
- AT3G58700 (Ribosomal L5P family protein)
- EMB2296 (Ribosomal protein L2 family)
- AT1G09690 (Translation protein SH3-like family protein)
- AT2G47570 (60S ribosomal protein L18)
- AT3G06700 (Ribosomal L29e protein family)
- RPL3B (R-protein L3 B)
- RPL23AA (ribosomal protein L23AA)
- RPL16A (ribosomal protein large subunit 16A)
- AT3G55750 (Ribosomal protein L35Ae family protein)
- RPL10B (Ribosomal protein L16p/L10e family protein)
- AT3G51190 (Ribosomal protein L2 family)
- AT5G56710 (Ribosomal protein L31e family protein)
- RPL16B (ribosomal protein L16B)
- AT1G02830 (Ribosomal L22e protein family)
- AT1G41880 (Ribosomal protein L35Ae family protein)
- PGY1 (Ribosomal protein L1p/L10e family)
- AT3G08520 (Ribosomal protein L41 family)
- AT3G09630 (Ribosomal protein L4/L1 family)
- AT3G24830 (Ribosomal protein L13 family protein)
- AT1G18540 (Ribosomal protein L6 family protein)
- AT5G23900 (Ribosomal protein L13e family protein)
- AT1G04480 (Ribosomal protein L14p/L23e family protein)
- AT4G16030 (Ribosomal protein L19e family protein)
- AT3G55170 (Ribosomal L29 family protein)
- AT3G28900 (Ribosomal protein L34e superfamily protein)
- AT1G52300 (Zinc-binding ribosomal protein family protein)
- AT2G01250 (Ribosomal protein L30/L7 family protein)
- AT2G20450 (Ribosomal protein L14)
- AT1G77940 (Ribosomal protein L7Ae/L30e/S12e/Gadd45 family protein)
- AT3G48960 (Ribosomal protein L13e family protein)
- RLK902

Processome component (20):
AT2G40360, AT1G52930, PUM24, FZF, NMD3, AT1G63980, AT4G26600, AT2G01640, AT1G08410, AT1G43860, AT5G41190, AT4G31420, AT3G22980, AT5G15550, AT1G67120, AT1G10300, EDA25, OLI2, AT5G11010, AT5G12220

MapMan bin: Protein biosynthesis > cytosolic ribosome > large subunit (LSU)
Identifier: 17.1.1
Parent bin: Protein biosynthesis > cytosolic ribosome
Child terms with annotated genes: Protein biosynthesis > cytosolic ribosome > large subunit (LSU) > LSU proteome component (122); Protein biosynthesis > cytosolic ribosome > large subunit (LSU) > LSU processome component (20)
